Tyrosine metabolism - Nymphaea colorata (blue-petal water lily)
KEGG pathway ncol00350
Organism: Nymphaea colorata (blue-petal water lily) (Eukaryotes > Plants > Basal angiosperms > Water-lily family)
Genes are placed on KEGG's reference pathway by orthology. The organism may not use every step.
Class: Metabolism > Amino acid metabolism

Tyrosine degradation, tyrosine => homogentisate (module M00044, complete in this genome)
(1) L-Tyrosine <=> 3-(4-Hydroxyphenyl)pyruvate. L-Tyrosine + 2-Oxoglutarate <=> 3-(4-Hydroxyphenyl)pyruvate + L-Glutamate (R00734, EC 2.6.1.1, 2.6.1.5, 2.6.1.9). Catalysed by aspartate aminotransferase, chloroplastic: 116251293; tyrosine aminotransferase: 116245653; histidinol-phosphate aminotransferase: 116267250; aspartate aminotransferase, cytoplasmic: 116255635; aspartate aminotransferase, mitochondrial: 116267090, 116248824; bifunctional aspartate aminotransferase and glutamate/aspartate-prephenate aminotransferase: 116262782.
(2) 3-(4-Hydroxyphenyl)pyruvate => Homogentisate. 3-(4-Hydroxyphenyl)pyruvate + Oxygen <=> Homogentisate + CO2 (R02521, EC 1.13.11.27). Catalysed by 4-hydroxyphenylpyruvate dioxygenase: 116267668.
(3) Homogentisate => 4-Maleylacetoacetate. Homogentisate + Oxygen <=> 4-Maleylacetoacetate (R02519, EC 1.13.11.5). Catalysed by homogentisate 1,2-dioxygenase: 116259866.
(4) 4-Maleylacetoacetate <=> 4-Fumarylacetoacetate (R03181, EC 5.2.1.2). Catalysed by maleylacetoacetate isomerase: 116254700.
(5) 4-Fumarylacetoacetate => Acetoacetate + Fumarate. Acetoacetate + Fumarate <=> 4-Fumarylacetoacetate + H2O (R01364, EC 3.7.1.2). Catalysed by fumarylacetoacetase: 116258158.

Further reactions
* 3,4-Dihydroxy-L-phenylalanine => Dopamine. 3,4-Dihydroxy-L-phenylalanine <=> Dopamine + CO2 (R02080, EC 4.1.1.28). Catalysed by aromatic-L-amino-acid/L-tryptophan decarboxylase: 116251327, 116263521, 116263822, 116265509, 116267273, 116248435.
* 3-(3,4-Dihydroxyphenyl)pyruvate => (R)-3-(3,4-Dihydroxyphenyl)lactate. (R)-3-(3,4-Dihydroxyphenyl)lactate + NAD+ <=> 3-(3,4-Dihydroxyphenyl)pyruvate + NADH + H+ (R03373, EC 1.1.1.237). Catalysed by hydroxyphenylpyruvate reductase: 116255569.
* 3-(3,4-Dihydroxyphenyl)pyruvate => (R)-3-(3,4-Dihydroxyphenyl)lactate. (R)-3-(3,4-Dihydroxyphenyl)lactate + NADP+ <=> 3-(3,4-Dihydroxyphenyl)pyruvate + NADPH + H+ (R12252, EC 1.1.1.237). Catalysed by hydroxyphenylpyruvate reductase: 116255569.
* L-Tyrosine => Tyramine. L-Tyrosine <=> Tyramine + CO2 (R00736, EC 4.1.1.28). Catalysed by aromatic-L-amino-acid/L-tryptophan decarboxylase: 116251327, 116263521, 116263822, 116265509, 116267273, 116248435.
* Tyramine => 4-Hydroxyphenylacetaldehyde. Tyramine + H2O + Oxygen <=> 4-Hydroxyphenylacetaldehyde + Ammonia + Hydrogen peroxide (R02382, EC 1.4.3.21). Catalysed by primary-amine oxidase: 116250522, 116257595.
* 3-Fumarylpyruvate => Pyruvate + Fumarate. 3-Fumarylpyruvate + H2O <=> Fumarate + Pyruvate (R01085, EC 3.7.1.5). Catalysed by acylpyruvate hydrolase: 116262553, 116254921.
* 3-(4-Hydroxyphenyl)pyruvate <=> 2-Hydroxy-3-(4-hydroxyphenyl)propenoate (R03342, EC 5.3.2.1). Catalysed by phenylpyruvate tautomerase: 116259999.
* Dopamine => 3,4-Dihydroxyphenylacetaldehyde. Dopamine + H2O + Oxygen <=> 3,4-Dihydroxyphenylacetaldehyde + Ammonia + Hydrogen peroxide (R04300, EC 1.4.3.21). Catalysed by primary-amine oxidase: 116250522, 116257595.
* (R)-3-(4-Hydroxyphenyl)lactate <=> 3-(4-Hydroxyphenyl)pyruvate. (R)-3-(4-Hydroxyphenyl)lactate + NAD+ <=> 3-(4-Hydroxyphenyl)pyruvate + NADH + H+ (R03337, EC 1.1.1.237). Catalysed by hydroxyphenylpyruvate reductase: 116255569.
* (R)-3-(4-Hydroxyphenyl)lactate <=> 3-(4-Hydroxyphenyl)pyruvate. (R)-3-(4-Hydroxyphenyl)lactate + NADP+ <=> 3-(4-Hydroxyphenyl)pyruvate + NADPH + H+ (R03339, EC 1.1.1.237). Catalysed by hydroxyphenylpyruvate reductase: 116255569.
* 3,4-Dihydroxyphenylethyleneglycol <=> 3,4-Dihydroxymandelaldehyde. 3,4-Dihydroxyphenylethyleneglycol + NAD+ <=> 3,4-Dihydroxymandelaldehyde + NADH + H+ (R04880, EC 1.1.1.1). Catalysed by alcohol dehydrogenase: 116260546, 116262868, 116259959; S-(hydroxymethyl)glutathione dehydrogenase / alcohol dehydrogenase: 116252299, 116258642, 116258847; alcohol dehydrogenase class-P: 116261547, 116261553, 116266018, 116266659, 116266856, 116266857, 116247821, 116247825, 116248570, 116248578.

Modules complete in this genome
* Tyrosine degradation, tyrosine => homogentisate (M00044)
